L-tryptophan degradation IV (via indole-3-lactate) in Candidatus Scatosoma pullistercoris
Subsystem of SRR22360832_bin.23 (ParkinsonLab/Chicken_microbiome), a genome-scale metabolic model of Candidatus Scatosoma pullistercoris. It holds 9 reactions and 2 genes.

1. L-Tryptophan:2-oxoglutarate aminotransferase (rxn00483_c0), EC 2.6.1.1, 2.6.1.57, 2.6.1.27
   2-Oxoglutarate + L-Tryptophan ⇌ L-Glutamate + Indolepyruvate  (cytosol)
   Genes: k141_34593_2485_1301

2. 5-Hydroxy-L-tryptophan:2-oxoglutarate aminotransferase (rxn01947_c0), EC 2.6.1.1, 2.6.1.57, 2.6.1.27
   2-Oxoglutarate + 5-Hydroxy-L-tryptophan ⇌ L-Glutamate + 5-Hydroxyindolepyruvate  (cytosol)
   Genes: k141_34593_2485_1301

3. Indolelactate:NAD+ oxidoreductase (rxn01447_c0), EC 1.1.1.110, 1.1.1.222
   NAD + Indolelactate ⇌ H+ + NADH + Indolepyruvate  (cytosol)
   Genes: k141_50663_2522_1554

4. Phenyllactate:NAD+ oxidoreductase (rxn00997_c0), EC 1.1.1.110, 1.1.1.222
   NAD + PLCT ⇌ H+ + NADH + Phenylpyruvate  (cytosol)
   Genes: k141_50663_2522_1554

5. Phenyllactate:NADP+ oxidoreductase (rxn00998_c0), EC 1.1.1.110, 1.1.1.222
   NADP + PLCT ⇌ H+ + NADPH + Phenylpyruvate  (cytosol)
   Genes: k141_50663_2522_1554

6. 4-hydroxyphenyllactate:NAD+ oxidoreductase (rxn02392_c0), EC 1.1.1.110, 1.1.1.222
   NAD + HPL ⇌ H+ + NADH + p-hydroxyphenylpyruvate  (cytosol)
   Genes: k141_50663_2522_1554

7. (R)-3-(4-hydroxyphenyl)lactate:NAD+ 2-oxidoreductase (rxn02393_c0), EC 1.1.1.110, 1.1.1.222
   NAD + (R)-3-(4-Hydroxyphenyl)lactate ⇌ H+ + NADH + p-hydroxyphenylpyruvate  (cytosol)
   Genes: k141_50663_2522_1554

8. 4-Hydroxyphenyllactate:NADP+ oxidoreductase (rxn02394_c0), EC 1.1.1.110, 1.1.1.222
   NADP + HPL ⇌ H+ + NADPH + p-hydroxyphenylpyruvate  (cytosol)
   Genes: k141_50663_2522_1554

9. (R)-3-(4-hydroxyphenyl)lactate:NADP+ 2-oxidoreductase (rxn02395_c0), EC 1.1.1.110, 1.1.1.222
   NADP + (R)-3-(4-Hydroxyphenyl)lactate ⇌ H+ + NADPH + p-hydroxyphenylpyruvate  (cytosol)
   Genes: k141_50663_2522_1554